Bacterial cellulose biosynthesis in Methylobacterium planeticum

Class: Glycan metabolism. Proteins placed by automatic annotation (unreviewed entries).

Member: cellulose synthase (UDP-forming) (EC 2.4.1.12). Genes: bcsA (F6X51_10990, A0A6N6MVF8), bcsA (F6X51_09800, A0A6N6MVW7)
  [(1->4)-beta-D-glucosyl](n) + UDP-alpha-D-glucose = [(1->4)-beta-D-glucosyl](n+1) + UDP + H(+) [RHEA:19929]
Other members. Genes: F6X51_10995 (A0A6N6MTW7), F6X51_09795 (A0A6N6MUB1)
